One subsystem of EMBL GEMs Kocuria salsicia G1, a genome-scale metabolic model of Kocuria salsicia G1: 10 reactions and 15 genes.
The model file names no subsystems; reactions are grouped by the subsystem or pathway that their identifiers have in BiGG, VMH, KEGG or MetaCyc, so a group may be only a fragment of its pathway.

1. D-serine dehydrogenase
   Nicotinamide adenine dinucleotide phosphate + D-Serine <-> 2-Aminomalonate semialdehyde + H+ + Nicotinamide adenine dinucleotide phosphate - reduced  (cytosol)
   Genes: WP_055082114.1

2. L-serine dehydrogenase, EC 1.1.1.276
   Nicotinamide adenine dinucleotide phosphate + L-Serine <-> 2-Aminomalonate semialdehyde + H+ + Nicotinamide adenine dinucleotide phosphate - reduced  (cytosol)
   Genes: WP_055082114.1 or WP_055083865.1

3. Glycerate kinase, EC 2.7.1.31
   ATP + (R)-Glycerate -> D-Glycerate 2-phosphate + ADP + H+  (cytosol)
   Genes: WP_055083012.1 or WP_083482420.1

4. Phosphoglycerate dehydrogenase, EC 1.1.1.95
   3-Phospho-D-glycerate + Nicotinamide adenine dinucleotide -> 3-Phosphohydroxypyruvate + H+ + Nicotinamide adenine dinucleotide - reduced  (cytosol)
   Genes: WP_055083380.1 or WP_055086073.1

5. Phosphoserine transaminase, EC 2.6.1.52
   3-Phosphohydroxypyruvate + L-Glutamate -> 2-Oxoglutarate + O-Phospho-L-serine  (cytosol)
   Genes: WP_055082235.1

6. Phosphoserine phosphatase (L-serine), EC 3.1.3.3
   H2O + O-Phospho-L-serine -> Phosphate + L-Serine  (cytosol)
   Genes: WP_055083070.1

7. Glycine hydroxymethyltransferase, reversible, EC 2.1.2.1
   L-Serine + 5,6,7,8-Tetrahydrofolate <-> Glycine + H2O + 5,10-Methylenetetrahydrofolate  (cytosol)
   Genes: WP_055083476.1

8. L-serine deaminase, EC 4.3.1.19
   L-Serine -> Ammonium + Pyruvate  (cytosol)
   Genes: WP_083482305.1

9. Sarcosine oxidase, EC 1.5.3.1
   H2O + O2 + Sarcosine -> Formaldehyde + Glycine + Hydrogen peroxide  (cytosol)
   Genes: WP_055085249.1 and WP_055085251.1 and WP_055085253.1 and WP_055085255.1

10. D-serine deaminase, EC 4.3.1.18
   D-Serine -> Ammonium + Pyruvate  (cytosol)
   Genes: WP_055082951.1

Genes: WP_055082114.1, WP_055083476.1, WP_055083012.1, WP_083482420.1, WP_055083865.1, WP_055083380.1, WP_055086073.1, WP_055082235.1, WP_055083070.1, WP_055085249.1, WP_055085251.1, WP_055085253.1, WP_055085255.1, WP_055082951.1, WP_083482305.1

Subsystem: Glycine and Serine Metabolism